# Lipoic acid metabolism - Onychostruthus taczanowskii (white-rumped snowfinch)
KEGG pathway otc00785
Organism: Onychostruthus taczanowskii (white-rumped snowfinch) (Eukaryotes > Animals > Birds > Passeriformes)
The steps and any description are KEGG's general ones. This genome's genes are matched to them by orthology.
Class: Metabolism > Metabolism of cofactors and vitamins

Pyruvate oxidation, pyruvate => acetyl-CoA (module M00307, complete in this genome)
1) Pyruvate + Thiamin diphosphate => 2-(alpha-Hydroxyethyl)thiamine diphosphate. Pyruvate + Thiamin diphosphate <=> 2-(alpha-Hydroxyethyl)thiamine diphosphate + CO2 (R00014, EC 1.2.4.1). Catalysed by pyruvate dehydrogenase E1 component subunit alpha: PDHA1 (121333566); pyruvate dehydrogenase E1 component subunit beta: PDHB (121347292).
2) 2-(alpha-Hydroxyethyl)thiamine diphosphate + Enzyme N6-(lipoyl)lysine <=> [Dihydrolipoyllysine-residue acetyltransferase] S-acetyldihydrolipoyllysine + Thiamin diphosphate (R03270, EC 1.2.4.1). Catalysed by pyruvate dehydrogenase E1 component subunit alpha: PDHA1; pyruvate dehydrogenase E1 component subunit beta: PDHB.
3) [Dihydrolipoyllysine-residue acetyltransferase] S-acetyldihydrolipoyllysine => Acetyl-CoA + Enzyme N6-(dihydrolipoyl)lysine. Acetyl-CoA + Enzyme N6-(dihydrolipoyl)lysine <=> CoA + [Dihydrolipoyllysine-residue acetyltransferase] S-acetyldihydrolipoyllysine (R02569, EC 2.3.1.12). Catalysed by pyruvate dehydrogenase E2 component (dihydrolipoyllysine-residue acetyltransferase): DLAT (121340839).
  Alternative to steps 1-3: Pyruvate => Acetyl-CoA. Pyruvate + CoA + NAD+ <=> Acetyl-CoA + CO2 + NADH + H+ (R00209, EC 1.2.1.104). Catalysed by pyruvate dehydrogenase E1 component subunit alpha: PDHA1; pyruvate dehydrogenase E1 component subunit beta: PDHB; dihydrolipoyl dehydrogenase: DLD (121336327); pyruvate dehydrogenase E2 component (dihydrolipoyllysine-residue acetyltransferase): DLAT.
4) Enzyme N6-(dihydrolipoyl)lysine <=> Enzyme N6-(lipoyl)lysine. Enzyme N6-(dihydrolipoyl)lysine + NAD+ <=> Enzyme N6-(lipoyl)lysine + NADH + H+ (R07618, EC 1.8.1.4). Catalysed by dihydrolipoyl dehydrogenase: DLD.

Glycine cleavage system (module M00621, complete in this genome)
1) Glycine + Lipoylprotein <=> [Protein]-S8-aminomethyldihydrolipoyllysine + CO2 (R03425, EC 1.4.4.2). Catalysed by glycine cleavage system P protein (glycine dehydrogenase): GLDC (121332013).
2) [Protein]-S8-aminomethyldihydrolipoyllysine + Tetrahydrofolate <=> Dihydrolipoylprotein + 5,10-Methylenetetrahydrofolate + Ammonia (R04125, EC 2.1.2.10). Catalysed by glycine cleavage system T protein (aminomethyltransferase): AMT (121347373).
3) Dihydrolipoylprotein <=> Lipoylprotein. Dihydrolipoylprotein + NAD+ <=> Lipoylprotein + NADH + H+ (R03815, EC 1.8.1.4). Catalysed by dihydrolipoyl dehydrogenase: DLD.
4) From the substrate of step 2: Glycine + Tetrahydrofolate => Ammonia + 5,10-Methylenetetrahydrofolate. Glycine + Tetrahydrofolate + NAD+ <=> 5,10-Methylenetetrahydrofolate + Ammonia + CO2 + NADH + H+ (R01221, EC 1.4.1.27). Catalysed by glycine cleavage system P protein (glycine dehydrogenase): GLDC; dihydrolipoyl dehydrogenase: DLD; glycine cleavage system T protein (aminomethyltransferase): AMT; glycine cleavage system H protein: GCSH (121333889).

Lipoic acid biosynthesis, animals and bacteria, octanoyl-ACP => dihydrolipoyl-H => dihydrolipoyl-E2 (module M00883, complete in this genome)
1) Octanoyl-[acp] => [Glycine cleavage system H]-N6-octanoyl-L-lysine. Octanoyl-[acp] + Glycine cleavage system H <=> [Glycine cleavage system H]-N6-octanoyl-L-lysine + Acyl-carrier protein (R12428, EC 2.3.1.181). Catalysed by lipoyl(octanoyl) transferase 2: LIPT2 (121333622).
2) [Glycine cleavage system H]-N6-octanoyl-L-lysine => Dihydrolipoylprotein. [Glycine cleavage system H]-N6-octanoyl-L-lysine + [Fe-S] cluster scaffold protein carrying a [4Fe-4S]2+ cluster + 2 S-Adenosyl-L-methionine + 2 Reduced [2Fe-2S] ferredoxin + 8 H+ <=> Dihydrolipoylprotein + [Fe-S] cluster scaffold protein + 2 Hydrogen sulfide + 4 Fe2+ + 2 L-Methionine + 2 5'-Deoxyadenosine + 2 Oxidized [2Fe-2S] ferredoxin (R12424, EC 2.8.1.8). Catalysed by lipoyl synthase: LIAS (121335099).
3) Dihydrolipoylprotein => Enzyme N6-(dihydrolipoyl)lysine. Dihydrolipoylprotein + Lipoyl-carrier protein E2 <=> Glycine cleavage system H + Enzyme N6-(dihydrolipoyl)lysine (R12432, EC 2.3.1.204). Catalysed by lipoyltransferase 1: LIPT1 (121343165).

Lipoic acid biosynthesis, plants and bacteria, octanoyl-ACP => dihydrolipoyl-E2/H (module M00881, partly present)
1) Octanoyl-[acp] => [Lipoyl-carrier protein E2]-N6-octanoyl-L-lysine. Octanoyl-[acp] + Lipoyl-carrier protein E2 <=> [Lipoyl-carrier protein E2]-N6-octanoyl-L-lysine + Acyl-carrier protein (R12427, EC 2.3.1.181). Catalysed by lipoyltransferase 1: LIPT1.
2) [Lipoyl-carrier protein E2]-N6-octanoyl-L-lysine => Enzyme N6-(dihydrolipoyl)lysine. [Lipoyl-carrier protein E2]-N6-octanoyl-L-lysine + [Fe-S] cluster scaffold protein carrying a [4Fe-4S]2+ cluster + 2 S-Adenosyl-L-methionine + 2 Reduced [2Fe-2S] ferredoxin + 8 H+ <=> Enzyme N6-(dihydrolipoyl)lysine + [Fe-S] cluster scaffold protein + 2 Hydrogen sulfide + 4 Fe2+ + 2 L-Methionine + 2 5'-Deoxyadenosine + 2 Oxidized [2Fe-2S] ferredoxin (R12423, EC 2.8.1.8). Catalysed by lipoyl synthase: LIAS.
3) From the substrate of step 1: Octanoyl-[acp] => [Glycine cleavage system H]-N6-octanoyl-L-lysine. Reaction R12428 (LIPT2), as in step 1 of module M00883.
4) [Glycine cleavage system H]-N6-octanoyl-L-lysine => Dihydrolipoylprotein. Reaction R12424 (LIAS), as in step 2 of module M00883.

Further reactions
  Links Enzyme N6-(dihydrolipoyl)lysine + 2-Methylpropanoyl-CoA and [Dihydrolipoyllysine-residue (2-methylpropanoyl)transferase] S-(2-methylpropanoyl)dihydrolipoyllysine. 2-Methylpropanoyl-CoA + Enzyme N6-(dihydrolipoyl)lysine <=> CoA + [Dihydrolipoyllysine-residue (2-methylpropanoyl)transferase] S-(2-methylpropanoyl)dihydrolipoyllysine (R02662, EC 2.3.1.168). Catalysed by 2-oxoisovalerate dehydrogenase E2 component (dihydrolipoyl transacylase): DBT (121344971).
  Links Enzyme N6-(dihydrolipoyl)lysine + (S)-2-Methylbutanoyl-CoA and [Dihydrolipoyllysine-residue (2-methylpropanoyl)transferase] S-(2-methylbutanoyl)dihydrolipoyllysine. (S)-2-Methylbutanoyl-CoA + Enzyme N6-(dihydrolipoyl)lysine <=> CoA + [Dihydrolipoyllysine-residue (2-methylpropanoyl)transferase] S-(2-methylbutanoyl)dihydrolipoyllysine (R03174, EC 2.3.1.168). Catalysed by 2-oxoisovalerate dehydrogenase E2 component (dihydrolipoyl transacylase): DBT.
  Links Enzyme N6-(dihydrolipoyl)lysine + 3-Methylbutanoyl-CoA and [Dihydrolipoyllysine-residue (2-methylpropanoyl)transferase] S-(3-methylbutanoyl)dihydrolipoyllysine. 3-Methylbutanoyl-CoA + Enzyme N6-(dihydrolipoyl)lysine <=> CoA + [Dihydrolipoyllysine-residue (2-methylpropanoyl)transferase] S-(3-methylbutanoyl)dihydrolipoyllysine (R04097, EC 2.3.1.168). Catalysed by 2-oxoisovalerate dehydrogenase E2 component (dihydrolipoyl transacylase): DBT.
  2-Oxoglutarate + Thiamin diphosphate => 3-Carboxy-1-hydroxypropyl-ThPP. 2-Oxoglutarate + Thiamin diphosphate <=> 3-Carboxy-1-hydroxypropyl-ThPP + CO2 (R00621, EC 1.2.4.2). Catalysed by 2-oxoglutarate dehydrogenase E1 component: OGDHL (121336125), OGDH (121346737).
  3-Carboxy-1-hydroxypropyl-ThPP + Enzyme N6-(lipoyl)lysine <=> [Dihydrolipoyllysine-residue succinyltransferase] S-succinyldihydrolipoyllysine + Thiamin diphosphate (R03316, EC 1.2.4.2). Catalysed by 2-oxoglutarate dehydrogenase E1 component: OGDHL, OGDH.
  Links Thiamin diphosphate + 3-Methyl-2-oxobutanoic acid and 2-Methyl-1-hydroxypropyl-ThPP. 3-Methyl-2-oxobutanoic acid + Thiamin diphosphate <=> 2-Methyl-1-hydroxypropyl-ThPP + CO2 (R07599, EC 1.2.4.4). Catalysed by 2-oxoisovalerate dehydrogenase E1 component subunit beta: BCKDHB (121340017).
  Links 2-Methyl-1-hydroxypropyl-ThPP + Enzyme N6-(lipoyl)lysine and Thiamin diphosphate + [Dihydrolipoyllysine-residue (2-methylpropanoyl)transferase] S-(2-methylpropanoyl)dihydrolipoyllysine. 2-Methyl-1-hydroxypropyl-ThPP + Enzyme N6-(lipoyl)lysine <=> [Dihydrolipoyllysine-residue (2-methylpropanoyl)transferase] S-(2-methylpropanoyl)dihydrolipoyllysine + Thiamin diphosphate (R07600, EC 1.2.4.4). Catalysed by 2-oxoisovalerate dehydrogenase E1 component subunit beta: BCKDHB.
  Links Thiamin diphosphate + 4-Methyl-2-oxopentanoate and 3-Methyl-1-hydroxybutyl-ThPP. 4-Methyl-2-oxopentanoate + Thiamin diphosphate <=> 3-Methyl-1-hydroxybutyl-ThPP + CO2 (R07601, EC 1.2.4.4). Catalysed by 2-oxoisovalerate dehydrogenase E1 component subunit beta: BCKDHB.
  Links 3-Methyl-1-hydroxybutyl-ThPP + Enzyme N6-(lipoyl)lysine and Thiamin diphosphate + [Dihydrolipoyllysine-residue (2-methylpropanoyl)transferase] S-(3-methylbutanoyl)dihydrolipoyllysine. 3-Methyl-1-hydroxybutyl-ThPP + Enzyme N6-(lipoyl)lysine <=> [Dihydrolipoyllysine-residue (2-methylpropanoyl)transferase] S-(3-methylbutanoyl)dihydrolipoyllysine + Thiamin diphosphate (R07602, EC 1.2.4.4). Catalysed by 2-oxoisovalerate dehydrogenase E1 component subunit beta: BCKDHB.
  Links Thiamin diphosphate + (S)-3-Methyl-2-oxopentanoic acid and 2-Methyl-1-hydroxybutyl-ThPP. (S)-3-Methyl-2-oxopentanoic acid + Thiamin diphosphate <=> 2-Methyl-1-hydroxybutyl-ThPP + CO2 (R07603, EC 1.2.4.4). Catalysed by 2-oxoisovalerate dehydrogenase E1 component subunit beta: BCKDHB.
  Links 2-Methyl-1-hydroxybutyl-ThPP + Enzyme N6-(lipoyl)lysine and Thiamin diphosphate + [Dihydrolipoyllysine-residue (2-methylpropanoyl)transferase] S-(2-methylbutanoyl)dihydrolipoyllysine. 2-Methyl-1-hydroxybutyl-ThPP + Enzyme N6-(lipoyl)lysine <=> [Dihydrolipoyllysine-residue (2-methylpropanoyl)transferase] S-(2-methylbutanoyl)dihydrolipoyllysine + Thiamin diphosphate (R07604, EC 1.2.4.4). Catalysed by 2-oxoisovalerate dehydrogenase E1 component subunit beta: BCKDHB.
  Thiamin diphosphate + 2-Oxoadipate => 4-Carboxy-1-hydroxybutyryl-ThPP. 2-Oxoadipate + Thiamin diphosphate <=> 4-Carboxy-1-hydroxybutyryl-ThPP + CO2 (R13166, EC 1.2.4.-). Catalysed by 2-oxoadipate dehydrogenase E1 component: DHTKD1 (121340575).
  4-Carboxy-1-hydroxybutyryl-ThPP + Enzyme N6-(lipoyl)lysine <=> [Dihydrolipoyllysine-residue succinyltransferase] S-glutaryldihydrolipoyllysine + Thiamin diphosphate (R13167, EC 1.2.4.-). Catalysed by 2-oxoadipate dehydrogenase E1 component: DHTKD1.
  [Dihydrolipoyllysine-residue succinyltransferase] S-glutaryldihydrolipoyllysine => Enzyme N6-(dihydrolipoyl)lysine + Glutaryl-CoA. Glutaryl-CoA + Enzyme N6-(dihydrolipoyl)lysine <=> CoA + [Dihydrolipoyllysine-residue succinyltransferase] S-glutaryldihydrolipoyllysine (R02571, EC 2.3.1.61). Catalysed by 2-oxoglutarate dehydrogenase E2 component (dihydrolipoamide succinyltransferase): DLST (121342781).
  [Dihydrolipoyllysine-residue succinyltransferase] S-succinyldihydrolipoyllysine => Succinyl-CoA + Enzyme N6-(dihydrolipoyl)lysine. Succinyl-CoA + Enzyme N6-(dihydrolipoyl)lysine <=> CoA + [Dihydrolipoyllysine-residue succinyltransferase] S-succinyldihydrolipoyllysine (R02570, EC 2.3.1.61). Catalysed by 2-oxoglutarate dehydrogenase E2 component (dihydrolipoamide succinyltransferase): DLST.
  Lipoyl-AMP => Enzyme N6-(lipoyl)lysine. Lipoyl-AMP + Lipoyl-carrier protein E2 <=> Enzyme N6-(lipoyl)lysine + AMP (R12450). Catalysed by lipoyltransferase 1: LIPT1.

Modules complete in this genome
  Glycine cleavage system (M00621)
  Pyruvate oxidation, pyruvate => acetyl-CoA (M00307)
  Lipoic acid biosynthesis, eukaryotes, octanoyl-ACP => dihydrolipoyl-H (M00882)
  Lipoic acid biosynthesis, animals and bacteria, octanoyl-ACP => dihydrolipoyl-H => dihydrolipoyl-E2 (M00883)
